Pathway: SNARE interactions in vesicular transport - Leishmania sp. Namibia
KEGG pathway lein04130
Organism: Leishmania sp. Namibia (Eukaryotes > Protists > Euglenozoa > Kinetoplasts)
Derived from the reference map by orthology, which does not show that the pathway is active here.
Class: Genetic Information Processing > Folding, sorting and degradation

## Interactions and regulation (reference wiring, genes placed by orthology)
  Key: -> activation, -| inhibition, => induced expression, =| repressed expression, --- binding, -+- dissociation, ..> indirect effect, -/- lost interaction, ... state change.
  JIQ42_00978 -> JIQ42_06336/JIQ42_06337
  JIQ42_03737/JIQ42_04406 -> the complex of JIQ42_06988 + JIQ42_07026 + JIQ42_02156

## Genes
  JIQ42_00503 (94184268): syntaxin 1B/2/3 [K08486]
  JIQ42_03115 (94186802): syntaxin 1B/2/3 [K08486]
  JIQ42_03116 (94186803): syntaxin 1B/2/3 [K08486]
  JIQ42_01044 (94184794): syntaxin 16 [K08489]
  JIQ42_01930 (94185660): syntaxin 16 [K08489]
  JIQ42_02156 (94185881): syntaxin 5 [K08490]
  JIQ42_06336 (94189952): vesicle transport through interaction with t-SNAREs 1 [K08493]
  JIQ42_06337 (94189953): vesicle transport through interaction with t-SNAREs 1 [K08493]
  JIQ42_00441 (94184207): Golgi SNAP receptor complex member 1 [K08495]
  JIQ42_07026 (94190623): Golgi SNAP receptor complex member 2 [K08496]
  JIQ42_05271 (94188909): member of the syntaxin family of t-SNAREs [K08499]
  JIQ42_03737 (94187410): blocked early in transport 1 [K08504]
  JIQ42_04406 (94188064): blocked early in transport 1 [K08504]
  JIQ42_05212 (94188850): syntaxin of plants SYP7 [K08506]
  JIQ42_06951 (94190548): syntaxin of plants SYP7 [K08506]
  JIQ42_07782 (94191355): syntaxin of plants SYP7 [K08506]
  JIQ42_04207 (94187870): vesicle-associated membrane protein 7 [K08515]
  JIQ42_05359 (94188996): vesicle-associated membrane protein 7 [K08515]
  JIQ42_07577 (94191159): vesicle-associated membrane protein 7 [K08515]
  JIQ42_00978 (94184732): synaptobrevin homolog YKT6 [K08516]
  JIQ42_06988 (94190585): vesicle transport protein SEC22 [K08517]
